Organism: Micromonospora coriariae. Proteins placed by automatic annotation (unreviewed entries).

Sub-pathway: L-kynurenine from L-tryptophan
Step 1 of 2: tryptophan 2,3-dioxygenase (EC 1.13.11.11). Genes: kynA (GA0070607_1586, A0A1C4V4A4), kynA (GA0070607_3783, A0A1C4WKJ7)
  L-tryptophan + O2 = N-formyl-L-kynurenine [RHEA:24536]

Pathway: L-tryptophan degradation via kynurenine pathway (amino-acid degradation) in Micromonospora coriariae.
